Organism: Aquisalimonas asiatica. Proteins placed by automatic annotation (unreviewed entries).

Other members. Genes: efp (SAMN04488052_102279, A0A1H8RVX2)

Pathway: polypeptide chain elongation (protein biosynthesis) in Aquisalimonas asiatica.
